A KEGG organism pathway
Organism: Rhodophyticola sp. CCM32 (Prokaryotes > Bacteria > Alphaproteobacteria > Rhodophyticola)
Derived from the reference map by orthology, which does not show that the pathway is active here.

[Reaction sequence 1]
1) L-Histidine => Urocanate. L-Histidine <=> Urocanate + Ammonia (R01168, EC 4.3.1.3). Catalysed by histidine ammonia-lyase: hutH (E2K80_12525).
2) Urocanate => 4-Imidazolone-5-propanoate. 4-Imidazolone-5-propanoate <=> Urocanate + H2O (R02914, EC 4.2.1.49). Catalysed by urocanate hydratase: E2K80_12515.
3) 4-Imidazolone-5-propanoate => N-Formimino-L-glutamate. 4-Imidazolone-5-propanoate + H2O <=> N-Formimino-L-glutamate (R02288, EC 3.5.2.7). Catalysed by imidazolonepropionase: E2K80_12530.
4) N-Formimino-L-glutamate => N-Formyl-L-glutamate. N-Formimino-L-glutamate + H2O <=> N-Formyl-L-glutamate + Ammonia (R02286, EC 3.5.3.13). Catalysed by formimidoylglutamate deiminase: E2K80_12535.
5) N-Formyl-L-glutamate => L-Glutamate. N-Formyl-L-glutamate + H2O <=> Formate + L-Glutamate (R00525, EC 3.5.1.68). Catalysed by N-formylglutamate deformylase: hutG (E2K80_12520).

[Reaction sequence 2 (genes listed for only part of it)]
1) 5-Phospho-alpha-D-ribose 1-diphosphate <=> 1-(5-Phospho-D-ribosyl)-ATP. 1-(5-Phospho-D-ribosyl)-ATP + Diphosphate <=> ATP + 5-Phospho-alpha-D-ribose 1-diphosphate (R01071, EC 2.4.2.17). Catalysed by ATP phosphoribosyltransferase: E2K80_05080; ATP phosphoribosyltransferase regulatory subunit: E2K80_05075.
2) 1-(5-Phospho-D-ribosyl)-ATP => Phosphoribosyl-AMP. 1-(5-Phospho-D-ribosyl)-ATP + H2O <=> Phosphoribosyl-AMP + Diphosphate (R04035, EC 3.6.1.31). Catalysed by phosphoribosyl-ATP pyrophosphohydrolase: E2K80_11335.
3) Phosphoribosyl-AMP => 5-(5-Phospho-D-ribosylaminoformimino)-1-(5-phosphoribosyl)-imidazole-4-carboxamide. Phosphoribosyl-AMP + H2O <=> 5-(5-Phospho-D-ribosylaminoformimino)-1-(5-phosphoribosyl)-imidazole-4-carboxamide (R04037, EC 3.5.4.19). Catalysed by phosphoribosyl-AMP cyclohydrolase: hisI (E2K80_06620).
4) 5-(5-Phospho-D-ribosylaminoformimino)-1-(5-phosphoribosyl)-imidazole-4-carboxamide <=> N-(5'-Phospho-D-1'-ribulosylformimino)-5-amino-1-(5''-phospho-D-ribosyl)-4-imidazolecarboxamide (R04640, EC 5.3.1.16). Catalysed by phosphoribosylformimino-5-aminoimidazole carboxamide ribotide isomerase: hisA (E2K80_11350).
5) N-(5'-Phospho-D-1'-ribulosylformimino)-5-amino-1-(5''-phospho-D-ribosyl)-4-imidazolecarboxamide => D-erythro-1-(Imidazol-4-yl)glycerol 3-phosphate. N-(5'-Phospho-D-1'-ribulosylformimino)-5-amino-1-(5''-phospho-D-ribosyl)-4-imidazolecarboxamide + L-Glutamine <=> D-erythro-1-(Imidazol-4-yl)glycerol 3-phosphate + 1-(5'-Phosphoribosyl)-5-amino-4-imidazolecarboxamide + L-Glutamate (R04558, EC 4.3.2.10). Catalysed by imidazole glycerol-phosphate synthase subunit HisF: hisF (E2K80_11340), hisF (E2K80_11705); imidazole glycerol-phosphate synthase subunit HisH: hisH (E2K80_11365), hisH (E2K80_11685).
6) D-erythro-1-(Imidazol-4-yl)glycerol 3-phosphate => 3-(Imidazol-4-yl)-2-oxopropyl phosphate. D-erythro-1-(Imidazol-4-yl)glycerol 3-phosphate <=> 3-(Imidazol-4-yl)-2-oxopropyl phosphate + H2O (R03457, EC 4.2.1.19). Catalysed by imidazoleglycerol-phosphate dehydratase: hisB (E2K80_11370).
7) 3-(Imidazol-4-yl)-2-oxopropyl phosphate <=> L-Histidinol phosphate. L-Histidinol phosphate + 2-Oxoglutarate <=> 3-(Imidazol-4-yl)-2-oxopropyl phosphate + L-Glutamate (R03243, EC 2.6.1.9). Catalysed by histidinol-phosphate aminotransferase: E2K80_05805, E2K80_08980, E2K80_10020, hisC (E2K80_12460).
8) L-Histidinol phosphate => L-Histidinol. Reaction R03013. No gene is listed for this step.
9) L-Histidinol => L-Histidinal. L-Histidinol + NAD+ <=> L-Histidinal + NADH + H+ (R03012, EC 1.1.1.23). Catalysed by histidinol dehydrogenase: hisD (E2K80_04625), hisD (E2K80_12490).
10) L-Histidinal => L-Histidine. L-Histidinal + H2O + NAD+ <=> L-Histidine + NADH + H+ (R01163, EC 1.1.1.23). Catalysed by histidinol dehydrogenase: hisD.

[Further reactions]
- L-Glutamate + L-Cysteine => gamma-L-Glutamyl-L-cysteine. ATP + L-Glutamate + L-Cysteine <=> ADP + Orthophosphate + gamma-L-Glutamyl-L-cysteine (R00894, EC 6.3.2.2). Catalysed by glutamate---cysteine ligase: E2K80_14020.
- Imidazole-4-acetaldehyde => Imidazole-4-acetate. Imidazole-4-acetaldehyde + NAD+ + H2O <=> Imidazole-4-acetate + NADH + H+ (R04065, EC 1.2.1.3). Catalysed by aldehyde dehydrogenase (NAD+): E2K80_00420, E2K80_06925, E2K80_14155, E2K80_16485.

This pathway is Histidine metabolism - Rhodophyticola sp. CCM32.
KEGG pathway boo00340
Class: Metabolism > Amino acid metabolism

[Modules complete in this genome]
- Histidine degradation, histidine => N-formiminoglutamate => glutamate (M00045)
